Glycolysis / Gluconeogenesis - Tardibacter chloracetimidivorans
KEGG pathway sphj00010
Organism: Tardibacter chloracetimidivorans (Prokaryotes > Bacteria > Alphaproteobacteria > Tardibacter)
Genes are placed on KEGG's reference pathway by orthology. The organism may not use every step.
Class: Metabolism > Carbohydrate metabolism

[Pyruvate oxidation, pyruvate => acetyl-CoA (module M00307, complete in this genome)]
1) Pyruvate + Thiamin diphosphate => 2-(alpha-Hydroxyethyl)thiamine diphosphate. Pyruvate + Thiamin diphosphate <=> 2-(alpha-Hydroxyethyl)thiamine diphosphate + CO2 (R00014, EC 1.2.4.1). Catalysed by pyruvate dehydrogenase E1 component subunit alpha: BSL82_06260; pyruvate dehydrogenase E1 component subunit beta: BSL82_06255; pyruvate dehydrogenase E1 component: BSL82_17310.
2) 2-(alpha-Hydroxyethyl)thiamine diphosphate + Enzyme N6-(lipoyl)lysine <=> [Dihydrolipoyllysine-residue acetyltransferase] S-acetyldihydrolipoyllysine + Thiamin diphosphate (R03270, EC 1.2.4.1). Catalysed by pyruvate dehydrogenase E1 component subunit alpha: BSL82_06260; pyruvate dehydrogenase E1 component subunit beta: BSL82_06255; pyruvate dehydrogenase E1 component: BSL82_17310.
3) [Dihydrolipoyllysine-residue acetyltransferase] S-acetyldihydrolipoyllysine <=> Acetyl-CoA + Enzyme N6-(dihydrolipoyl)lysine. Acetyl-CoA + Enzyme N6-(dihydrolipoyl)lysine <=> CoA + [Dihydrolipoyllysine-residue acetyltransferase] S-acetyldihydrolipoyllysine (R02569, EC 2.3.1.12). Catalysed by pyruvate dehydrogenase E2 component (dihydrolipoyllysine-residue acetyltransferase): BSL82_17315, BSL82_14205, BSL82_06245, BSL82_07655.
  Alternative to steps 1-3: Pyruvate => Acetyl-CoA. Pyruvate + CoA + NAD+ <=> Acetyl-CoA + CO2 + NADH + H+ (R00209, EC 1.2.1.104). Catalysed by pyruvate dehydrogenase E1 component subunit alpha: BSL82_06260; pyruvate dehydrogenase E1 component subunit beta: BSL82_06255; pyruvate dehydrogenase E1 component: BSL82_17310; dihydrolipoyl dehydrogenase: BSL82_06240; pyruvate dehydrogenase E2 component (dihydrolipoyllysine-residue acetyltransferase): BSL82_17315, BSL82_14205, BSL82_06245, BSL82_07655. Alternatively: 2 Reduced ferredoxin + Acetyl-CoA + CO2 + 2 H+ <=> 2 Oxidized ferredoxin + Pyruvate + CoA (R01196, EC 1.2.7.11). Catalysed by 2-oxoglutarate/2-oxoacid ferredoxin oxidoreductase subunit alpha: BSL82_16515; 2-oxoglutarate/2-oxoacid ferredoxin oxidoreductase subunit beta: BSL82_16510.
4) Enzyme N6-(dihydrolipoyl)lysine <=> Enzyme N6-(lipoyl)lysine. Enzyme N6-(dihydrolipoyl)lysine + NAD+ <=> Enzyme N6-(lipoyl)lysine + NADH + H+ (R07618, EC 1.8.1.4). Catalysed by dihydrolipoyl dehydrogenase: BSL82_06240.

[Glycolysis (Embden-Meyerhof pathway), glucose => pyruvate (module M00001, partly present)]
1) alpha-D-Glucose => alpha-D-Glucose 6-phosphate. ATP + alpha-D-Glucose <=> ADP + alpha-D-Glucose 6-phosphate (R01786, EC 2.7.1.2). Catalysed by glucokinase: BSL82_09305.
2) alpha-D-Glucose 6-phosphate <=> D-Fructose 6-phosphate. Reaction R13199. No gene is listed for this step.
3) D-Fructose 6-phosphate => D-Fructose 1,6-bisphosphate. ATP + D-Fructose 6-phosphate <=> ADP + D-Fructose 1,6-bisphosphate (R00756, EC 2.7.1.11). Catalysed by ATP-dependent phosphofructokinase / diphosphate-dependent phosphofructokinase: BSL82_14980.
4) D-Fructose 1,6-bisphosphate <=> Glycerone phosphate + D-Glyceraldehyde 3-phosphate (R01068, EC 4.1.2.13). Catalysed by fructose-bisphosphate aldolase, class I: BSL82_01825.
5) Glycerone phosphate <=> D-Glyceraldehyde 3-phosphate. D-Glyceraldehyde 3-phosphate <=> Glycerone phosphate (R01015, EC 5.3.1.1). Catalysed by triosephosphate isomerase (TIM): BSL82_01615.
6) D-Glyceraldehyde 3-phosphate <=> 3-Phospho-D-glyceroyl phosphate. D-Glyceraldehyde 3-phosphate + Orthophosphate + NAD+ <=> 3-Phospho-D-glyceroyl phosphate + NADH + H+ (R01061, EC 1.2.1.12). Catalysed by glyceraldehyde 3-phosphate dehydrogenase (phosphorylating): BSL82_01835.
7) 3-Phospho-D-glyceroyl phosphate <=> 3-Phospho-D-glycerate. ATP + 3-Phospho-D-glycerate <=> ADP + 3-Phospho-D-glyceroyl phosphate (R01512, EC 2.7.2.3). Catalysed by phosphoglycerate kinase: BSL82_01830.
8) 3-Phospho-D-glycerate <=> 2-Phospho-D-glycerate. 2-Phospho-D-glycerate <=> 3-Phospho-D-glycerate (R01518, EC 5.4.2.11). Catalysed by 2,3-bisphosphoglycerate-dependent phosphoglycerate mutase: gpmA (BSL82_12210); 2,3-bisphosphoglycerate-dependent phosphoglycerate mutase: BSL82_13080.
9) 2-Phospho-D-glycerate <=> Phosphoenolpyruvate. 2-Phospho-D-glycerate <=> Phosphoenolpyruvate + H2O (R00658, EC 4.2.1.11). Catalysed by enolase 1/2/3: BSL82_06270.
10) Phosphoenolpyruvate => Pyruvate. Reaction R00200. No gene is listed for this step.

[Further reactions]
  D-Fructose 1,6-bisphosphate => D-Fructose 6-phosphate. D-Fructose 1,6-bisphosphate + H2O <=> D-Fructose 6-phosphate + Orthophosphate (R00762, EC 3.1.3.11). Catalysed by fructose-1,6-bisphosphatase II / sedoheptulose-1,7-bisphosphatase: BSL82_00485.
  beta-D-Glucose => beta-D-Glucose 6-phosphate. ATP + beta-D-Glucose <=> ADP + beta-D-Glucose 6-phosphate (R01600, EC 2.7.1.2). Catalysed by glucokinase: BSL82_09305.
  D-Fructose 6-phosphate <=> D-Fructose 1,6-bisphosphate. Diphosphate + D-Fructose 6-phosphate <=> Orthophosphate + D-Fructose 1,6-bisphosphate (R00764, EC 2.7.1.90). Catalysed by ATP-dependent phosphofructokinase / diphosphate-dependent phosphofructokinase: BSL82_14980.
  Pyruvate <=> Phosphoenolpyruvate. ATP + Pyruvate + H2O <=> AMP + Phosphoenolpyruvate + Orthophosphate (R00199, EC 2.7.9.2). Catalysed by pyruvate, water dikinase: BSL82_02780.
  Pyruvate <=> Phosphoenolpyruvate. ATP + Pyruvate + Orthophosphate <=> AMP + Phosphoenolpyruvate + Diphosphate (R00206, EC 2.7.9.1). Catalysed by pyruvate, orthophosphate dikinase: BSL82_02500.
  Acetate => Acetyl-CoA. ATP + Acetate + CoA <=> AMP + Diphosphate + Acetyl-CoA (R00235, EC 6.2.1.1). Catalysed by acetyl-CoA synthetase: BSL82_17430, BSL82_04595, BSL82_10715, BSL82_03245.
  Acetaldehyde <=> Acetate. Acetaldehyde + NAD+ + H2O <=> Acetate + NADH + H+ (R00710, EC 1.2.1.3). Catalysed by aldehyde dehydrogenase (NAD+): BSL82_08615.
  Acetaldehyde <=> Acetate. Acetaldehyde + NADP+ + H2O <=> Acetate + NADPH + H+ (R00711, EC 1.2.1.-). Catalysed by aldehyde dehydrogenase: BSL82_19215.
  Ethanol <=> Acetaldehyde. Ethanol + NADP+ <=> Acetaldehyde + NADPH + H+ (R00746, EC 1.1.1.2). Catalysed by alcohol dehydrogenase (NADP+): BSL82_04610, BSL82_04660, BSL82_04705, BSL82_02020.
  Ethanol <=> Acetaldehyde. Ethanol + NAD+ <=> Acetaldehyde + NADH + H+ (R00754, EC 1.1.1.1). Catalysed by S-(hydroxymethyl)glutathione dehydrogenase / alcohol dehydrogenase: BSL82_08620, BSL82_14130; alcohol dehydrogenase, propanol-preferring: BSL82_19220, BSL82_02825.

[Modules complete in this genome]
  Pyruvate oxidation, pyruvate => acetyl-CoA (M00307)
